Pathway: Fatty acid degradation - Ruminococcus sp. SR1/5
KEGG pathway rum00071
Organism: Ruminococcus sp. SR1/5 (Prokaryotes > Bacteria > Clostridia > Ruminococcus)
Derived from the reference map by orthology, which does not show that the pathway is active here.
Only part of this genome's gene assignments is listed here.
Class: Metabolism > Lipid metabolism

[Reactions]
  Primary alcohol <=> Aldehyde. Primary alcohol + NAD+ <=> Aldehyde + NADH + H+ (R00623, EC 1.1.1.1). Catalysed by acetaldehyde dehydrogenase / alcohol dehydrogenase: CK1_24440.
  Aldehyde <=> Fatty acid. Aldehyde + NAD+ + H2O <=> Fatty acid + NADH + H+ (R00631, EC 1.2.1.3). Catalysed by aldehyde dehydrogenase (NAD+): CK1_37570.
